A KEGG organism pathway
Organism: Muscardinus avellanarius (hazel dormouse)
Projected from a reference pathway through KEGG orthologs, so not all of it need apply to this organism.
Only part of this genome's gene assignments is listed here.

Reactions:
* UDP-glucose <=> UDP-glucuronate. UDP-glucose + H2O + 2 NAD+ <=> UDP-glucuronate + 2 NADH + 2 H+ (R00286, EC 1.1.1.22). Catalysed by UDPglucose 6-dehydrogenase: UGDH (308264420).
* D-Glucuronate <=> L-Gulonate. L-Gulonate + NADP+ <=> D-Glucuronate + NADPH + H+ (R01481, EC 1.1.1.2). Catalysed by alcohol dehydrogenase (NADP+): AKR1A1 (308260717).
* D-Xylulose <=> D-Xylulose 5-phosphate. ATP + D-Xylulose <=> ADP + D-Xylulose 5-phosphate (R01639, EC 2.7.1.17). Catalysed by xylulokinase: XYLB (308279597).
* Xylitol <=> D-Xylose. Xylitol + NADP+ <=> D-Xylose + NADPH + H+ (R01431, EC 1.1.1.21). Catalysed by aldehyde reductase: LOC308267024 (308267024).
* D-Ribulose <=> D-Ribulose 5-phosphate. ATP + D-Ribulose <=> ADP + D-Ribulose 5-phosphate (R01526, EC 2.7.1.47). Catalysed by D-ribulokinase: FGGY (308260940).
* L-Arabitol <=> L-Arabinose. L-Arabitol + NAD+ <=> L-Arabinose + NADH + H+ (R01758, EC 1.1.1.21). Catalysed by aldehyde reductase: LOC308267024.
* L-Arabitol <=> L-Arabinose. L-Arabitol + NADP+ <=> L-Arabinose + NADPH + H+ (R01759, EC 1.1.1.21). Catalysed by aldehyde reductase: LOC308267024.

Name of this pathway: Pentose and glucuronate interconversions - Muscardinus avellanarius (hazel dormouse)
KEGG pathway mave00040
Class: Metabolism > Carbohydrate metabolism
